A KEGG organism pathway
Organism: Prevotella histicola (Prokaryotes > Bacteria > Bacteroidota > Prevotella)
Genes are placed on KEGG's reference pathway by orthology. The organism may not use every step.
Only part of this genome's gene assignments is listed here.

## Genes
  ligA (J5A62_05455): NAD-dependent DNA ligase LigA [K01972; EC 6.5.1.2]
  dnaB (J5A62_03935): replicative DNA helicase [K02314; EC 5.6.2.3]
  J5A62_01690: DNA primase [K02316; EC 2.7.7.101]
  polA (J5A62_08210): DNA polymerase I [K02335; EC 2.7.7.7]
  dnaE (J5A62_06145): DNA polymerase III subunit alpha [K02337; EC 2.7.7.7]
  dnaN (J5A62_03520): DNA polymerase III subunit beta [K02338; EC 2.7.7.7]
  holA (J5A62_02770): DNA polymerase III subunit delta [K02340; EC 2.7.7.7]
  J5A62_06240: ATP-binding protein [K02341; EC 2.7.7.7]
  J5A62_03525: 3'-5' exonuclease [K02342; EC 2.7.7.7]
  J5A62_05405: 3'-5' exonuclease [K02342; EC 2.7.7.7]
  J5A62_02675: DNA polymerase III subunit gamma/tau [K02343; EC 2.7.7.7]
  J5A62_00860: DUF559 domain-containing protein [K03469; EC 3.1.26.4]
  J5A62_07360: ribonuclease HII [K03470; EC 3.1.26.4]

This pathway is DNA replication - Prevotella histicola.
KEGG pathway phis03030
Class: Genetic Information Processing > Replication and repair
